A KEGG organism pathway
Organism: Thiomicrolovo sulfuroxydans (Prokaryotes > Bacteria > Campylobacterota > Thiomicrolovo)
The steps and any description are KEGG's general ones. This genome's genes are matched to them by orthology.
Only part of this genome's gene assignments is listed here.

[Reaction sequence 1]
Step 1: UMP <=> UDP. ATP + UMP <=> ADP + UDP (R00158, EC 2.7.4.22). Catalysed by uridylate kinase: pyrH (LOH54_10435).
Step 2: UDP <=> UTP. ATP + UDP <=> ADP + UTP (R00156, EC 2.7.4.6). Catalysed by nucleoside-diphosphate kinase: ndk (LOH54_03300).
Step 3: UTP => CTP. ATP + UTP + Ammonia <=> ADP + Orthophosphate + CTP (R00571, EC 6.3.4.2). Catalysed by CTP synthase: LOH54_12450. Alternatively: ATP + UTP + L-Glutamine + H2O <=> ADP + Orthophosphate + CTP + L-Glutamate (R00573, EC 6.3.4.2). Catalysed by CTP synthase: LOH54_12450.
Step 4: CTP <=> CDP. ATP + CDP <=> ADP + CTP (R00570, EC 2.7.4.6). Catalysed by nucleoside-diphosphate kinase: ndk.

[Reaction sequence 2]
Step 1: ADP => dADP. dADP + Thioredoxin disulfide + H2O <=> Thioredoxin + ADP (R02017, EC 1.17.4.1). Catalysed by ribonucleoside-diphosphate reductase alpha chain: LOH54_12845; ribonucleoside-diphosphate reductase beta chain: LOH54_12880.
Step 2: dADP => dATP. ATP + dADP <=> ADP + dATP (R01137, EC 2.7.4.6). Catalysed by nucleoside-diphosphate kinase: ndk.
Step 3: New starting compound: GDP => dGDP. dGDP + Thioredoxin disulfide + H2O <=> GDP + Thioredoxin (R02019, EC 1.17.4.1). Catalysed by ribonucleoside-diphosphate reductase alpha chain: LOH54_12845; ribonucleoside-diphosphate reductase beta chain: LOH54_12880.
Step 4: dGDP => dGTP. ATP + dGDP <=> ADP + dGTP (R01857, EC 2.7.4.6). Catalysed by nucleoside-diphosphate kinase: ndk.
Step 5: New starting compound: CDP => dCDP. dCDP + Thioredoxin disulfide + H2O <=> Thioredoxin + CDP (R02024, EC 1.17.4.1). Catalysed by ribonucleoside-diphosphate reductase alpha chain: LOH54_12845; ribonucleoside-diphosphate reductase beta chain: LOH54_12880.
Step 6: dCDP <=> dCTP. ATP + dCDP <=> ADP + dCTP (R02326, EC 2.7.4.6). Catalysed by nucleoside-diphosphate kinase: ndk.
Step 7: New starting compound: UDP => dUDP. dUDP + Thioredoxin disulfide + H2O <=> Thioredoxin + UDP (R02018, EC 1.17.4.1). Catalysed by ribonucleoside-diphosphate reductase alpha chain: LOH54_12845; ribonucleoside-diphosphate reductase beta chain: LOH54_12880.
Step 8: dUDP <=> dUTP. ATP + dUDP <=> ADP + dUTP (R02331, EC 2.7.4.6). Catalysed by nucleoside-diphosphate kinase: ndk.

[Reaction sequence 3]
Step 1: L-Glutamine => Carbamoyl phosphate. 2 ATP + L-Glutamine + HCO3- + H2O <=> 2 ADP + Orthophosphate + L-Glutamate + Carbamoyl phosphate (R00575, EC 6.3.5.5). Catalysed by carbamoyl-phosphate synthase large subunit: carB (LOH54_09600); carbamoyl-phosphate synthase small subunit: carA (LOH54_00910).
Step 2: Carbamoyl phosphate => N-Carbamoyl-L-aspartate. Carbamoyl phosphate + L-Aspartate <=> Orthophosphate + N-Carbamoyl-L-aspartate (R01397, EC 2.1.3.2). Catalysed by aspartate carbamoyltransferase catalytic subunit: LOH54_11045.
Step 3: N-Carbamoyl-L-aspartate <=> (S)-Dihydroorotate. (S)-Dihydroorotate + H2O <=> N-Carbamoyl-L-aspartate (R01993, EC 3.5.2.3). Catalysed by dihydroorotase: LOH54_07130, pyrC (LOH54_10005).
Step 4: (S)-Dihydroorotate <=> Orotate. (S)-Dihydroorotate + Fumarate <=> Orotate + Succinate (R01867, EC 1.3.98.1). Catalysed by dihydroorotate dehydrogenase (fumarate): LOH54_10440. Alternatively: (S)-Dihydroorotate + Quinone <=> Orotate + Hydroquinone (R01868, EC 1.3.5.2). Catalysed by dihydroorotate dehydrogenase: LOH54_04385.
Step 5: Orotate + 5-Phospho-alpha-D-ribose 1-diphosphate <=> Orotidine 5'-phosphate. Orotidine 5'-phosphate + Diphosphate <=> Orotate + 5-Phospho-alpha-D-ribose 1-diphosphate (R01870, EC 2.4.2.10). Catalysed by orotate phosphoribosyltransferase: pyrE (LOH54_12645).
Step 6: Orotidine 5'-phosphate => UMP. Orotidine 5'-phosphate <=> UMP + CO2 (R00965, EC 4.1.1.23). Catalysed by orotidine-5'-phosphate decarboxylase: pyrF (LOH54_09110).

[Reaction sequence 4 (genes listed for only part of it)]
Step 1: UDP => dUDP. Reaction R02018 (LOH54_12845, LOH54_12880), as in step 7 of reaction sequence 2.
Step 2: dUDP <=> dUTP. Reaction R02331 (ndk), as in step 8 of reaction sequence 2.
Step 3: dUTP => dUMP. Reaction R02100.
Step 4: dUMP => dTMP. Reaction R02101 or R06613.
Step 5: dTMP => dTDP. ATP + dTMP <=> ADP + dTDP (R02094, EC 2.7.4.9). Catalysed by dTMP kinase: tmk (LOH54_05200).
Step 6: dTDP <=> dTTP. ATP + dTDP <=> ADP + dTTP (R02093, EC 2.7.4.6). Catalysed by nucleoside-diphosphate kinase: ndk.

[Further reactions]
  3-Oxopropanoate => 3-Hydroxypropanoate. 3-Hydroxypropanoate + NADP+ <=> 3-Oxopropanoate + NADPH + H+ (R09289, EC 1.1.1.-). Catalysed by 3-hydroxy acid dehydrogenase / malonic semialdehyde reductase: LOH54_08230.
  Uracil => UMP. UMP + Diphosphate <=> Uracil + 5-Phospho-alpha-D-ribose 1-diphosphate (R00966, EC 2.4.2.9). Catalysed by uracil phosphoribosyltransferase: upp (LOH54_01925).
  UMP => Uridine. UMP + H2O <=> Uridine + Orthophosphate (R00963, EC 3.1.3.5). Catalysed by 5'-nucleotidase: LOH54_07380; 5'/3'-nucleotidase: surE (LOH54_10810).
  Uridine <=> Uracil. Uridine + Orthophosphate <=> Uracil + alpha-D-Ribose 1-phosphate (R01876, EC 2.4.2.2). Catalysed by purine/pyrimidine-nucleoside phosphorylase: LOH54_08410.
  dUMP => dUDP. ATP + dUMP <=> ADP + dUDP (R02098, EC 2.7.4.9). Catalysed by dTMP kinase: tmk.
  dUMP => Deoxyuridine. dUMP + H2O <=> Deoxyuridine + Orthophosphate (R02102, EC 3.1.3.5). Catalysed by 5'-nucleotidase: LOH54_07380; 5'/3'-nucleotidase: surE.
  dTMP => Thymidine. dTMP + H2O <=> Thymidine + Orthophosphate (R01569, EC 3.1.3.5). Catalysed by 5'-nucleotidase: LOH54_07380; 5'/3'-nucleotidase: surE.
  Thymidine <=> Thymine + 2-Deoxy-D-ribose 1-phosphate. Thymidine + Orthophosphate <=> Thymine + 2-Deoxy-D-ribose 1-phosphate (R01570, EC 2.4.2.2). Catalysed by purine/pyrimidine-nucleoside phosphorylase: LOH54_08410.
  dTTP => dTMP. dTTP + H2O <=> dTMP + Diphosphate (R11323, EC 3.6.1.-). Catalysed by nucleoside triphosphate pyrophosphatase: maf (LOH54_02190).
  UTP => UMP. UTP + H2O <=> UMP + Diphosphate (R00662, EC 3.6.1.-). Catalysed by nucleoside triphosphate pyrophosphatase: maf.
  UTP => dUTP. dUTP + Thioredoxin disulfide + H2O <=> UTP + Thioredoxin (R02023, EC 1.17.4.2). Catalysed by ribonucleoside-triphosphate reductase (thioredoxin): LOH54_09190.
  CTP => CMP. CTP + H2O <=> CMP + Diphosphate (R00515, EC 3.6.1.-). Catalysed by nucleoside triphosphate pyrophosphatase: maf.
  Cytosine <=> Cytidine. Cytidine + Orthophosphate <=> Cytosine + alpha-D-Ribose 1-phosphate (R02296, EC 2.4.2.2). Catalysed by purine/pyrimidine-nucleoside phosphorylase: LOH54_08410.
  CMP => Cytidine. CMP + H2O <=> Cytidine + Orthophosphate (R00511, EC 3.1.3.5). Catalysed by 5'-nucleotidase: LOH54_07380; 5'/3'-nucleotidase: surE.
  dCMP => Deoxycytidine. dCMP + H2O <=> Deoxycytidine + Orthophosphate (R01664, EC 3.1.3.5). Catalysed by 5'-nucleotidase: LOH54_07380; 5'/3'-nucleotidase: surE.
  2'-Deoxy-5-hydroxymethylcytidine-5'-diphosphate => 2'-Deoxy-5-hydroxymethylcytidine-5'-triphosphate. 2'-Deoxy-5-hydroxymethylcytidine-5'-diphosphate + ATP <=> 2'-Deoxy-5-hydroxymethylcytidine-5'-triphosphate + ADP (R00139, EC 2.7.4.6). Catalysed by nucleoside-diphosphate kinase: ndk.
  dCTP => dUTP. dCTP + H2O <=> dUTP + Ammonia (R02325, EC 3.5.4.13). Catalysed by dCTP deaminase: dcd (LOH54_12330).
  CTP => dCTP. dCTP + Thioredoxin disulfide + H2O <=> CTP + Thioredoxin (R02022, EC 1.17.4.2). Catalysed by ribonucleoside-triphosphate reductase (thioredoxin): LOH54_09190.
  2',3'-Cyclic UMP => 3'-UMP. 2',3'-Cyclic UMP + H2O <=> 3'-UMP (R03538, EC 3.1.4.16). Catalysed by 2',3'-cyclic-nucleotide 2'-phosphodiesterase: LOH54_02710.
  3'-UMP => Uridine. 3'-UMP + H2O <=> Uridine + Orthophosphate (R01877, EC 3.1.3.6). Catalysed by 5'/3'-nucleotidase: surE.
  2',3'-Cyclic CMP => 3'-CMP. 2',3'-Cyclic CMP + H2O <=> 3'-CMP (R03929, EC 3.1.4.16). Catalysed by 2',3'-cyclic-nucleotide 2'-phosphodiesterase: LOH54_02710.
  3'-CMP => Cytidine. 3'-CMP + H2O <=> Cytidine + Orthophosphate (R02370, EC 3.1.3.6). Catalysed by 5'/3'-nucleotidase: surE.

Name of this pathway: Pyrimidine metabolism - Thiomicrolovo sulfuroxydans
KEGG pathway tsul00240
Class: Metabolism > Nucleotide metabolism

[Modules complete in this genome]
  Pyrimidine ribonucleotide biosynthesis, UMP => UDP/UTP,CDP/CTP (M00052)
  Deoxyribonucleotide biosynthesis, ADP/GDP/CDP/UDP => dATP/dGTP/dCTP/dUTP (M00053)
